O-Antigen nucleotide sugar biosynthesis - Chlamydia abortus AB7
KEGG pathway cabo00541
Organism: Chlamydia abortus AB7 (Prokaryotes > Bacteria > Chlamydiota > Chlamydia)
Projected from a reference pathway through KEGG orthologs, so not all of it need apply to this organism.
Class: Metabolism > Glycan biosynthesis and metabolism

Reactions
- N-Acetyl-alpha-D-glucosamine 1-phosphate => UDP-N-acetyl-alpha-D-glucosamine. UTP + N-Acetyl-alpha-D-glucosamine 1-phosphate <=> Diphosphate + UDP-N-acetyl-alpha-D-glucosamine (R00416, EC 2.7.7.23). Catalysed by bifunctional UDP-N-acetylglucosamine pyrophosphorylase / glucosamine-1-phosphate N-acetyltransferase: AB7_10761.

Other genes on the map
- AB7_3741: putative phosphomannomutase [K01840; EC 5.4.2.8]
